Pathway: Tyrosine metabolism - Parvicella tangerina
KEGG pathway ptan00350
Organism: Parvicella tangerina (Prokaryotes > Bacteria > Bacteroidota > Parvicella)
Derived from the reference map by orthology, which does not show that the pathway is active here.
Only part of this genome's gene assignments is listed here.
Class: Metabolism > Amino acid metabolism

Tyrosine degradation, tyrosine => homogentisate (module M00044, partly present):
1. L-Tyrosine <=> 3-(4-Hydroxyphenyl)pyruvate. L-Tyrosine + 2-Oxoglutarate <=> 3-(4-Hydroxyphenyl)pyruvate + L-Glutamate (R00734, EC 2.6.1.1, 2.6.1.9). Catalysed by aspartate aminotransferase: aspC (CRYO30217_01672), CRYO30217_02512; histidinol-phosphate aminotransferase: hisC (CRYO30217_01600).
2. 3-(4-Hydroxyphenyl)pyruvate => Homogentisate. 3-(4-Hydroxyphenyl)pyruvate + Oxygen <=> Homogentisate + CO2 (R02521, EC 1.13.11.27). Catalysed by 4-hydroxyphenylpyruvate dioxygenase: hpd (CRYO30217_00117).
3. Homogentisate => 4-Maleylacetoacetate. Homogentisate + Oxygen <=> 4-Maleylacetoacetate (R02519, EC 1.13.11.5). Catalysed by homogentisate 1,2-dioxygenase: hmgA (CRYO30217_00118).
4. 4-Maleylacetoacetate => 4-Fumarylacetoacetate. Reaction R03181.
5. 4-Fumarylacetoacetate => Acetoacetate + Fumarate. Acetoacetate + Fumarate <=> 4-Fumarylacetoacetate + H2O (R01364, EC 3.7.1.2). Catalysed by fumarylacetoacetase: CRYO30217_01012.
